# Protein export - Mycoplasma phocoenae
KEGG pathway mphe03060
Organism: Mycoplasma phocoenae (Prokaryotes > Bacteria > Mycoplasmatota > Mycoplasma)
Derived from the reference map by orthology, which does not show that the pathway is active here.
Only part of this genome's gene assignments is listed here.
Class: Genetic Information Processing > Folding, sorting and degradation

[Genes]
* ffs (HGG69_00650): signal recognition particle 4.5S RNA [K01983]
* secA (HGG69_00025): preprotein translocase subunit SecA [K03070; EC 7.4.2.8]
* secE (HGG69_00975): preprotein translocase subunit SecE [K03073]
* secG (HGG69_01635): preprotein translocase subunit SecG [K03075]
* secY (HGG69_02295): preprotein translocase subunit SecY [K03076]
* ffh (HGG69_01935): signal recognition particle subunit SRP54 [K03106; EC 3.6.5.4]
* ftsY (HGG69_00825): fused signal recognition particle receptor [K03110]
